Organism: Acidomonas methanolica NBRC 104435. Proteins placed by automatic annotation (unreviewed entries).

Member: glucuronate isomerase (EC 5.3.1.12). Genes: uxaC (Amme_141_005, A0A023D8P6)
  aldehydo-D-galacturonate = keto-D-tagaturonate [RHEA:27702]
  D-glucuronate = D-fructuronate [RHEA:13049]

Pathway: pentose and glucuronate interconversion (carbohydrate metabolism) in Acidomonas methanolica NBRC 104435.
